AMP biosynthesis via de novo pathway in Actinoplanes lutulentus

Class: Purine metabolism. Proteins placed by automatic annotation (unreviewed entries).

Sub-pathway: AMP from IMP
Step 1 of 2: adenylosuccinate synthase (EC 6.3.4.4). Genes: purA (B0I29_11044, A0A327Z8L9), purA (B0I29_105264, A0A327ZD47)
  IMP + L-aspartate + GTP = N(6)-(1,2-dicarboxyethyl)-AMP + GDP + phosphate + 2 H(+) [RHEA:15753]
Step 2 of 2: adenylosuccinate lyase (EC 4.3.2.2). Genes: B0I29_11041 (A0A327ZB83)
  (2S)-2-[5-amino-1-(5-phospho-beta-D-ribosyl)imidazole-4-carboxamido]succinate = 5-amino-1-(5-phospho-beta-D-ribosyl)imidazole-4-carboxamide + fumarate [RHEA:23920]
  N(6)-(1,2-dicarboxyethyl)-AMP = fumarate + AMP [RHEA:16853]
